Organism: Thryothorus ludovicianus. Proteins placed by automatic annotation (unreviewed entries).

Other members. Genes: Pias2_1 (THRLUD_R01028, A0A7K7YA04), Pias1 (THRLUD_R08643, A0A7K7YD70), Pias2_2 (THRLUD_R08648, A0A7K7YIH9), Nsmce2 (THRLUD_R12663, A0A7K7YL41), Pias4 (THRLUD_R10136, A0A7K7YQ64), Uba2_0 (THRLUD_R01853, A0A7K7Z2W7)

Pathway: protein sumoylation (protein modification) in Thryothorus ludovicianus.
